Histidine metabolism in Naumovozyma castellii
Subsystem of Naumovozyma_castellii (Yeast-Species-GEMs, models), a genome-scale metabolic model of Naumovozyma castellii. It holds 19 reactions and 12 genes.

- 3-aminopropanal + H2O + NAD → beta-alanine + 2 H+ + NADH in the cytoplasm. aldehyde dehydrogenase (3-aminopropanal, NAD) (EC 1.2.1.3), encoded by G0VGL4_NAUCC or G0VDN2_NAUCC. MetaNetX MNXR95748.
- acetaldehyde + H2O + NADP(+) → acetate + 2 H+ + NADPH in the cytoplasm. aldehyde dehydrogenase (acetaldehyde, NADP) (EC 1.2.1.4), encoded by G0VCK2_NAUCC or G0VJM5_NAUCC or G0VFZ0_NAUCC. KEGG R00711; MetaNetX MNXR95750.
- acetaldehyde + H2O + NAD → acetate + 2 H+ + NADH in the mitochondrion. aldehyde dehydrogenase (acetylaldehyde, NAD) (EC 1.2.1.5), encoded by G0VCK2_NAUCC or G0VJM5_NAUCC or G0VFZ0_NAUCC. KEGG R00710; MetaNetX MNXR95749.
- acetaldehyde + H2O + NADP(+) → acetate + 2 H+ + NADPH in the mitochondrion. aldehyde dehydrogenase (acetylaldehyde, NADP) (EC 1.2.1.5), encoded by G0VCK2_NAUCC or G0VJM5_NAUCC or G0VFZ0_NAUCC. KEGG R00711; MetaNetX MNXR95750.
- H2O + indol-3-ylacetaldehyde + NAD → 2 H+ + indole-3-acetate + NADH in the mitochondrion. aldehyde dehydrogenase (indole-3-acetaldehyde, NAD) (EC 1.2.1.5), encoded by G0VCK2_NAUCC or G0VJM5_NAUCC or G0VFZ0_NAUCC. KEGG R02678; MetaNetX MNXR95744.
- H2O + indol-3-ylacetaldehyde + NADP(+) → 2 H+ + indole-3-acetate + NADPH in the cytoplasm. aldehyde dehydrogenase (indole-3-acetaldehyde, NADP) (EC 1.2.1.4), encoded by G0VCK2_NAUCC or G0VJM5_NAUCC or G0VFZ0_NAUCC. MetaNetX MNXR95746.
- H2O + indol-3-ylacetaldehyde + NADP(+) → 2 H+ + indole-3-acetate + NADPH in the mitochondrion. aldehyde dehydrogenase (indole-3-acetaldehyde, NADP) (EC 1.2.1.5), encoded by G0VCK2_NAUCC or G0VJM5_NAUCC or G0VFZ0_NAUCC. MetaNetX MNXR95746.
- H2O + NAD + phenylacetaldehyde → 2 H+ + NADH + phenylacetic acid in the cytoplasm. aldehyde dehydrogenase (phenylacetaldehyde, NAD) (EC 1.2.1.3), encoded by G0VDN2_NAUCC. KEGG R02536; MetaNetX MNXR95743.
- 4-aminobutanal + H2O + NAD → gamma-aminobutyrate + 2 H+ + NADH in the mitochondrion. Aminobutyraldehyde dehydrogenase (EC 1.2.1.5), encoded by G0VCK2_NAUCC or G0VJM5_NAUCC or G0VFZ0_NAUCC. KEGG R02549; MetaNetX MNXR95191.
- ATP + PRPP → 5-phosphoribosyl-ATP + diphosphate in the cytoplasm. ATP phosphoribosyltransferase (EC 2.4.2.17), encoded by G0VFW6_NAUCC. KEGG R01071; MetaNetX MNXR96132.
- 5-phosphoribosyl-ATP + H2O → 1-(5-phosphoribosyl)-5'-AMP + diphosphate + H+ in the cytoplasm. phosphoribosyl-ATP pyrophosphatase (EC 1.1.1.23, 3.5.4.19, 3.6.1.31), encoded by G0VAT9_NAUCC. KEGG R04035; MetaNetX MNXR103155.
- 1-(5-phosphoribosyl)-5'-AMP + H2O → 1-(5-phospho-D-ribosyl)-5-[(5-phospho-D-ribosylamino)methylideneamino]imidazole-4-carboxamide in the cytoplasm. phosphoribosyl-AMP cyclohydrolase (EC 1.1.1.23, 3.5.4.19, 3.6.1.31), encoded by G0VAT9_NAUCC. KEGG R04037; MetaNetX MNXR103154.
- 1-(5-phospho-D-ribosyl)-5-[(5-phospho-D-ribosylamino)methylideneamino]imidazole-4-carboxamide → 5-[(5-phospho-1-deoxy-D-ribulos-1-ylamino)methylideneamino]-1-(5-phospho-D-ribosyl)imidazole-4-carboxamide in the cytoplasm. 1-(5-phosphoribosyl)-5-[(5-phosphoribosylamino)methylideneamino)imidazole-4-carboxamide isomerase (EC 5.3.1.16), encoded by G0V8L0_NAUCC. KEGG R04640; MetaNetX MNXR103169.
- 5-[(5-phospho-1-deoxy-D-ribulos-1-ylamino)methylideneamino]-1-(5-phospho-D-ribosyl)imidazole-4-carboxamide + L-glutamine → AICAR + D-erythro-1-(imidazol-4-yl)glycerol 3-phosphate + H+ + L-glutamate in the cytoplasm. Imidazole-glycerol-3-phosphate synthase (EC 2.4.2.-, 4.1.3.-), encoded by G0VIV0_NAUCC. KEGG R04558; MetaNetX MNXR100811.
- D-erythro-1-(imidazol-4-yl)glycerol 3-phosphate → 3-(imidazol-4-yl)-2-oxopropyl dihydrogen phosphate + H2O in the cytoplasm. imidazoleglycerol-phosphate dehydratase (EC 4.2.1.19), encoded by G0VBD2_NAUCC. KEGG R03457; MetaNetX MNXR100813.
- 3-(imidazol-4-yl)-2-oxopropyl dihydrogen phosphate + L-glutamate → 2-oxoglutarate + L-histidinol phosphate in the cytoplasm. histidinol-phosphate transaminase (EC 2.6.1.9), encoded by G0V9W1_NAUCC. KEGG R03243; MetaNetX MNXR95852.
- H2O + L-histidinol phosphate → L-histidinol + phosphate in the cytoplasm. histidinol-phosphatase (EC 3.1.3.15), encoded by G0VA81_NAUCC. KEGG R03013; MetaNetX MNXR100642.
- H2O + L-histidinol + 2 NAD → 3 H+ + L-histidine + 2 NADH in the cytoplasm. histidinol dehydrogenase (EC 1.1.1.23, 3.5.4.19, 3.6.1.31), encoded by G0VAT9_NAUCC. KEGG R01158; MetaNetX MNXR100587.
- acetaldehyde + H2O + NAD → acetate + H+ + NADH in the cytoplasm. acetaldehyde dehydrogenase (EC 1.2.1.3), encoded by G0VCK2_NAUCC or G0VGL4_NAUCC or G0VJM5_NAUCC or G0VFZ0_NAUCC or G0VDN2_NAUCC. KEGG R00711; MetaNetX MNXR95750.